Organism: Streptomyces montanus. Proteins placed by automatic annotation (unreviewed entries).

Sub-pathway: L-methionine from S-methyl-5-thio-alpha-D-ribose 1-phosphate
Step 1 of 6: S-methyl-5-thioribose-1-phosphate isomerase (EC 5.3.1.23). Genes: mtnA (FE633_45845, A0A5R9F7N4)
  5-(methylsulfanyl)-alpha-D-ribose 1-phosphate = 5-(methylsulfanyl)-D-ribulose 1-phosphate [RHEA:19989]

Pathway: L-methionine biosynthesis via salvage pathway (amino-acid biosynthesis) in Streptomyces montanus.
